Organism: Kribbella flavida DSM 17836. Proteins placed by automatic annotation (unreviewed entries).

Sub-pathway: isopentenyl diphosphate from 1-deoxy-D-xylulose 5-phosphate
Step 1 of 6: 1-deoxy-D-xylulose-5-phosphate reductoisomerase (EC 1.1.1.267). Genes: dxr (Kfla_3014, D2Q1T9)
  2-C-methyl-D-erythritol 4-phosphate + NADP(+) = 1-deoxy-D-xylulose 5-phosphate + NADPH + H(+) [RHEA:13717]
Step 2 of 6: 2-C-methyl-D-erythritol 4-phosphate cytidylyltransferase (EC 2.7.7.60). Genes: ispD (Kfla_1019, D2Q1D6)
  2-C-methyl-D-erythritol 4-phosphate + CTP + H(+) = 4-CDP-2-C-methyl-D-erythritol + diphosphate [RHEA:13429]
Step 3 of 6: 4-(cytidine 5'-diphospho)-2-C-methyl-D-erythritol kinase (EC 2.7.1.148). Genes: ispE (Kfla_5726, D2PPD5)
  4-CDP-2-C-methyl-D-erythritol + ATP = 4-CDP-2-C-methyl-D-erythritol 2-phosphate + ADP + H(+) [RHEA:18437]
Step 4 of 6: 2-C-methyl-D-erythritol 2,4-cyclodiphosphate synthase (EC 4.6.1.12). Genes: ispF (Kfla_1020, D2Q1D7)
  4-CDP-2-C-methyl-D-erythritol 2-phosphate = 2-C-methyl-D-erythritol 2,4-cyclic diphosphate + CMP [RHEA:23864]
Step 5 of 6: (E)-4-hydroxy-3-methylbut-2-enyl-diphosphate synthase (flavodoxin) (EC 1.17.7.3). Genes: ispG (Kfla_3016, D2Q1U1)
  (2E)-4-hydroxy-3-methylbut-2-enyl diphosphate + oxidized [flavodoxin] + H2O + 2 H(+) = 2-C-methyl-D-erythritol 2,4-cyclic diphosphate + reduced [flavodoxin] [RHEA:43604]
Step 6 of 6: 4-hydroxy-3-methylbut-2-enyl diphosphate reductase (EC 1.17.7.4). Genes: ispH (Kfla_5577, D2PN99), ispH (Kfla_4244, D2PTZ7)
  dimethylallyl diphosphate + 2 oxidized [2Fe-2S]-[ferredoxin] + H2O = (2E)-4-hydroxy-3-methylbut-2-enyl diphosphate + 2 reduced [2Fe-2S]-[ferredoxin] + 2 H(+) [RHEA:24825]
  isopentenyl diphosphate + 2 oxidized [2Fe-2S]-[ferredoxin] + H2O = (2E)-4-hydroxy-3-methylbut-2-enyl diphosphate + 2 reduced [2Fe-2S]-[ferredoxin] + 2 H(+) [RHEA:24488]

Pathway: isopentenyl diphosphate biosynthesis via DXP pathway (isoprenoid biosynthesis) in Kribbella flavida DSM 17836.
